A KEGG organism pathway
Organism: Helcobacillus massiliensis (Prokaryotes > Bacteria > Actinomycetota > Helcobacillus)
The steps and any description are KEGG's general ones. This genome's genes are matched to them by orthology.
Only part of this genome's gene assignments is listed here.

Reaction sequence 1:
1. L-Proline => (S)-1-Pyrroline-5-carboxylate. L-Proline + Quinone <=> (S)-1-Pyrroline-5-carboxylate + Hydroquinone (R01253, EC 1.5.5.2). Catalysed by RHH-type transcriptional regulator, proline utilization regulon repressor / proline dehydrogenase / delta 1-pyrroline-5-carboxylate dehydrogenase: R3I40_05635.
2. (S)-1-Pyrroline-5-carboxylate <=> L-Glutamate 5-semialdehyde. L-Glutamate 5-semialdehyde <=> (S)-1-Pyrroline-5-carboxylate + H2O (R03314). Non-enzymatic.
3. L-Glutamate 5-semialdehyde => L-Glutamate. L-Glutamate 5-semialdehyde + NADP+ + H2O <=> L-Glutamate + NADPH + H+ (R13148, EC 1.2.1.88). Catalysed by RHH-type transcriptional regulator, proline utilization regulon repressor / proline dehydrogenase / delta 1-pyrroline-5-carboxylate dehydrogenase: R3I40_05635.

Further reactions:
* N4-Acetylaminobutanal => 4-Acetamidobutanoate. N4-Acetylaminobutanal + NAD+ + H2O <=> 4-Acetamidobutanoate + NADH + H+ (R05050, EC 1.2.1.3). Catalysed by aldehyde dehydrogenase (NAD+): R3I40_11080.
* (S)-1-Pyrroline-5-carboxylate <=> L-Proline. L-Proline + NADP+ <=> (S)-1-Pyrroline-5-carboxylate + NADPH + H+ (R01251, EC 1.5.1.2). Catalysed by pyrroline-5-carboxylate reductase: proC (R3I40_07900).
* (S)-1-Pyrroline-5-carboxylate <=> L-Proline. L-Proline + NAD+ <=> (S)-1-Pyrroline-5-carboxylate + NADH + H+ (R01248, EC 1.5.1.2). Catalysed by pyrroline-5-carboxylate reductase: proC.
* L-Arginine => L-Ornithine. L-Arginine + 2 H2O <=> L-Ornithine + CO2 + 2 Ammonia (R13308, EC 3.5.3.27). Catalysed by arginine dihydrolase: R3I40_08435.
* 4-Guanidinobutanamide => 4-Guanidinobutanoate. 4-Guanidinobutanamide + H2O <=> 4-Guanidinobutanoate + Ammonia (R03180, EC 3.5.1.4). Catalysed by amidase: R3I40_05270.
* 4-Aminobutyraldehyde => 4-Aminobutanoate. 4-Aminobutyraldehyde + NADP+ + H2O <=> 4-Aminobutanoate + NADPH + H+ (R01986, EC 1.2.1.3). Catalysed by aldehyde dehydrogenase (NAD+): R3I40_11080.
* 4-Aminobutyraldehyde => 4-Aminobutanoate. 4-Aminobutyraldehyde + NAD+ + H2O <=> 4-Aminobutanoate + NADH + H+ (R02549, EC 1.2.1.3). Catalysed by aldehyde dehydrogenase (NAD+): R3I40_11080.
* Creatine => Urea + Sarcosine. Creatine + H2O <=> Sarcosine + Urea (R01566, EC 3.5.3.3). Catalysed by creatinase: R3I40_01310.
* Creatinine <=> Creatine. Creatinine + H2O <=> Creatine (R01884, EC 3.5.2.10). Catalysed by creatinine amidohydrolase: R3I40_01315.
* N-Carbamoylsarcosine => Sarcosine. N-Carbamoylsarcosine + H2O <=> Sarcosine + CO2 + Ammonia (R01563, EC 3.5.1.59). Catalysed by N-carbamoylsarcosine amidase: R3I40_00805.
* L-Glutamate 5-semialdehyde => L-Glutamate. L-Glutamate 5-semialdehyde + NAD+ + H2O <=> L-Glutamate + NADH + H+ (R00245, EC 1.2.1.88). Catalysed by RHH-type transcriptional regulator, proline utilization regulon repressor / proline dehydrogenase / delta 1-pyrroline-5-carboxylate dehydrogenase: R3I40_05635.
* (S)-1-Pyrroline-5-carboxylate => L-Glutamate. (S)-1-Pyrroline-5-carboxylate + NAD+ + 2 H2O <=> L-Glutamate + NADH + H+ (R00707, EC 1.2.1.88). Catalysed by RHH-type transcriptional regulator, proline utilization regulon repressor / proline dehydrogenase / delta 1-pyrroline-5-carboxylate dehydrogenase: R3I40_05635.
* L-1-Pyrroline-3-hydroxy-5-carboxylate => Hydroxyproline. Hydroxyproline + NAD+ <=> L-1-Pyrroline-3-hydroxy-5-carboxylate + NADH + H+ (R03291, EC 1.5.1.2). Catalysed by pyrroline-5-carboxylate reductase: proC.
* L-1-Pyrroline-3-hydroxy-5-carboxylate => Hydroxyproline. Hydroxyproline + NADP+ <=> L-1-Pyrroline-3-hydroxy-5-carboxylate + NADPH + H+ (R03293, EC 1.5.1.2). Catalysed by pyrroline-5-carboxylate reductase: proC.
* L-4-Hydroxyglutamate semialdehyde => L-erythro-4-Hydroxyglutamate. L-erythro-4-Hydroxyglutamate + NADH + H+ <=> L-4-Hydroxyglutamate semialdehyde + NAD+ + H2O (R05051, EC 1.2.1.88). Catalysed by RHH-type transcriptional regulator, proline utilization regulon repressor / proline dehydrogenase / delta 1-pyrroline-5-carboxylate dehydrogenase: R3I40_05635.
* L-erythro-4-Hydroxyglutamate => (4R)-4-Hydroxy-2-oxoglutarate. L-erythro-4-Hydroxyglutamate + 2-Oxoglutarate <=> (4R)-4-Hydroxy-2-oxoglutarate + L-Glutamate (R05052, EC 2.6.1.1). Catalysed by aspartate aminotransferase: R3I40_07700.
* L-1-Pyrroline-3-hydroxy-5-carboxylate => L-erythro-4-Hydroxyglutamate. L-1-Pyrroline-3-hydroxy-5-carboxylate + NAD+ + 2 H2O <=> L-erythro-4-Hydroxyglutamate + NADH + H+ (R04444, EC 1.2.1.88). Catalysed by RHH-type transcriptional regulator, proline utilization regulon repressor / proline dehydrogenase / delta 1-pyrroline-5-carboxylate dehydrogenase: R3I40_05635.
* L-1-Pyrroline-3-hydroxy-5-carboxylate => L-erythro-4-Hydroxyglutamate. L-1-Pyrroline-3-hydroxy-5-carboxylate + NADP+ + 2 H2O <=> L-erythro-4-Hydroxyglutamate + NADPH + H+ (R04445, EC 1.2.1.88). Catalysed by RHH-type transcriptional regulator, proline utilization regulon repressor / proline dehydrogenase / delta 1-pyrroline-5-carboxylate dehydrogenase: R3I40_05635.
* L-Ornithine <=> L-Proline. L-Ornithine <=> L-Proline + Ammonia (R00671, EC 4.3.1.12). Catalysed by ornithine cyclodeaminase: R3I40_10850.

This pathway is Arginine and proline metabolism - Helcobacillus massiliensis.
KEGG pathway hmm00330
Class: Metabolism > Amino acid metabolism

Modules complete in this genome:
* Proline degradation, proline => glutamate (M00970)
